Riboflavin biosynthesis in Calocera cornea HHB12733

Class: Cofactor biosynthesis. Proteins placed by automatic annotation (unreviewed entries).

Sub-pathway: 2-hydroxy-3-oxobutyl phosphate from D-ribulose 5-phosphate
Step 1 of 1: 3,4-dihydroxy-2-butanone-4-phosphate synthase (EC 4.1.99.12). Genes: CALCODRAFT_501578 (A0A165DK41)
  D-ribulose 5-phosphate = (2S)-2-hydroxy-3-oxobutyl phosphate + formate + H(+) [RHEA:18457]

Sub-pathway: riboflavin from 2-hydroxy-3-oxobutyl phosphate and 5-amino-6-(D-ribitylamino)uracil
Step 1 of 2: 6,7-dimethyl-8-ribityllumazine synthase (EC 2.5.1.78). Genes: CALCODRAFT_464057 (A0A165JAA6)
  (2S)-2-hydroxy-3-oxobutyl phosphate + 5-amino-6-(D-ribitylamino)uracil = 6,7-dimethyl-8-(1-D-ribityl)lumazine + phosphate + 2 H2O + H(+) [RHEA:26152]
